Organism: Belliella buryatensis. Proteins placed by automatic annotation (unreviewed entries).

Sub-pathway: N(2)-acetyl-L-ornithine from L-glutamate
Step 1 of 4: amino-acid N-acetyltransferase (EC 2.3.1.1); glutamate N-acetyltransferase (EC 2.3.1.35). Genes: argJ (SAMN06295967_11344, A0A239FPW9)
  L-glutamate + acetyl-CoA = N-acetyl-L-glutamate + CoA + H(+) [RHEA:24292]
  N(2)-acetyl-L-ornithine + L-glutamate = N-acetyl-L-glutamate + L-ornithine [RHEA:15349]
Step 2 of 4: acetylglutamate kinase (EC 2.7.2.8). Genes: argB (SAMN06295967_106149, A0A239D8Q4), argB (SAMN06295967_11347, A0A239FN72)
  N-acetyl-L-glutamate + ATP = N-acetyl-L-glutamyl 5-phosphate + ADP [RHEA:14629]
Step 3 of 4: N-acetyl-gamma-glutamyl-phosphate reductase (EC 1.2.1.38). Genes: argC (SAMN06295967_106152, A0A239D875), argC (SAMN06295967_11345, A0A239FMW6)
  N-acetyl-L-glutamate 5-semialdehyde + phosphate + NADP(+) = N-acetyl-L-glutamyl 5-phosphate + NADPH + H(+) [RHEA:21588]
Step 4 of 4: acetylornithine transaminase (EC 2.6.1.11). Genes: argD (SAMN06295967_11346, A0A239FN38)
  N(2)-acetyl-L-ornithine + 2-oxoglutarate = N-acetyl-L-glutamate 5-semialdehyde + L-glutamate [RHEA:18049]

Sub-pathway: carbamoyl phosphate from bicarbonate
Step 1 of 1: carbamoyl-phosphate synthase (glutamine-hydrolyzing) (EC 6.3.5.5). Genes: carA (SAMN06295967_10866, A0A239DYL6)
  hydrogencarbonate + L-glutamine + 2 ATP + H2O = carbamoyl phosphate + L-glutamate + 2 ADP + phosphate + 2 H(+) [RHEA:18633]
  L-glutamine + H2O = L-glutamate + NH4(+) [RHEA:15889]

Sub-pathway: L-arginine from L-ornithine and carbamoyl phosphate
Step 3 of 3: argininosuccinate lyase (EC 4.3.2.1). Genes: argH (SAMN06295967_106147, A0A239D6G9)
  2-(N(omega)-L-arginino)succinate = fumarate + L-arginine [RHEA:24020]

Not placed at a step:
Member: N-succinylornithine carbamoyltransferase (EC 2.1.3.11). Genes: argF' (SAMN06295967_106150, A0A239D6J2)
  N(2)-succinyl-L-ornithine + carbamoyl phosphate = N(2)-succinyl-L-citrulline + phosphate + H(+) [RHEA:25884]
Other members. Genes: SAMN06295967_106153 (A0A239D6R8)

Pathway: L-arginine biosynthesis (amino-acid biosynthesis) in Belliella buryatensis.
